RNA processing > pre-mRNA splicing > spliceosome-associated non-snRNP MOS4-associated complex (MAC) > core components
Oryza sativa ssp. indica, MapMan bin assignment (PLAZA 5.0)

Identifier: 16.2.5.1
Parent bin: RNA processing > pre-mRNA splicing > spliceosome-associated non-snRNP MOS4-associated complex (MAC)
Child terms with annotated genes: RNA processing > pre-mRNA splicing > spliceosome-associated non-snRNP MOS4-associated complex (MAC) > core components > component MOS4 (1); RNA processing > pre-mRNA splicing > spliceosome-associated non-snRNP MOS4-associated complex (MAC) > core components > component CDC5/MAC1 (1); RNA processing > pre-mRNA splicing > spliceosome-associated non-snRNP MOS4-associated complex (MAC) > core components > component PRL1/MAC2 (1); RNA processing > pre-mRNA splicing > spliceosome-associated non-snRNP MOS4-associated complex (MAC) > core components > component MAC3 (1)

RNA processing > pre-mRNA splicing > spliceosome-associated non-snRNP MOS4-associated complex (MAC) > core components > component MOS4 (1):
- OsR498G0100611700.01

RNA processing > pre-mRNA splicing > spliceosome-associated non-snRNP MOS4-associated complex (MAC) > core components > component CDC5/MAC1 (1):
OsR498G0408222300.01

RNA processing > pre-mRNA splicing > spliceosome-associated non-snRNP MOS4-associated complex (MAC) > core components > component PRL1/MAC2 (1):
OsR498G0305907700.01

RNA processing > pre-mRNA splicing > spliceosome-associated non-snRNP MOS4-associated complex (MAC) > core components > component MAC3 (1):
OsR498G1018866800.01
